Organism: Citrus clementina
Source: MapMan bin assignment (PLAZA 5.0)

Genes assigned to this bin (1):
- LOC18054357 (protein HOMOLOG OF MAMMALIAN LYST-INTERACTING PROTEIN 5)

MapMan bin: Vesicle trafficking > endocytic trafficking > ESCRT-mediated sorting > VPS4-VTA1 ESCRT-disassembly complex > regulatory component VTA1
Identifier: 22.4.1.4.2
Parent bin: Vesicle trafficking > endocytic trafficking > ESCRT-mediated sorting > VPS4-VTA1 ESCRT-disassembly complex
